# Pantothenate and CoA biosynthesis - Janthinobacterium agaricidamnosum
KEGG pathway jag00770
Organism: Janthinobacterium agaricidamnosum (Prokaryotes > Bacteria > Betaproteobacteria > Janthinobacterium)
Projected from a reference pathway through KEGG orthologs, so not all of it need apply to this organism.
Class: Metabolism > Metabolism of cofactors and vitamins

[Coenzyme A biosynthesis, pantothenate => CoA (module M00120, complete in this genome)]
Step 1: Pantothenate => D-4'-Phosphopantothenate. ATP + Pantothenate <=> ADP + D-4'-Phosphopantothenate (R03018, EC 2.7.1.33). Catalysed by type III pantothenate kinase: GJA_4646.
Step 2: D-4'-Phosphopantothenate => (R)-4'-Phosphopantothenoyl-L-cysteine. CTP + D-4'-Phosphopantothenate + L-Cysteine <=> CMP + Diphosphate + (R)-4'-Phosphopantothenoyl-L-cysteine (R04231, EC 6.3.2.5). Catalysed by phosphopantothenoylcysteine decarboxylase / phosphopantothenate---cysteine ligase: coaBC (GJA_1177).
Step 3: (R)-4'-Phosphopantothenoyl-L-cysteine => Pantetheine 4'-phosphate. (R)-4'-Phosphopantothenoyl-L-cysteine <=> Pantetheine 4'-phosphate + CO2 (R03269, EC 4.1.1.36). Catalysed by phosphopantothenoylcysteine decarboxylase / phosphopantothenate---cysteine ligase: coaBC.
Step 4: Pantetheine 4'-phosphate <=> Dephospho-CoA. ATP + Pantetheine 4'-phosphate <=> Diphosphate + Dephospho-CoA (R03035, EC 2.7.7.3). Catalysed by pantetheine-phosphate adenylyltransferase: coaD (GJA_5287).
Step 5: Dephospho-CoA => CoA. ATP + Dephospho-CoA <=> ADP + CoA (R00130, EC 2.7.1.24). Catalysed by dephospho-CoA kinase: coaE (GJA_4454).

[Pyrimidine degradation, uracil => beta-alanine, thymine => 3-aminoisobutanoate (module M00046, complete in this genome)]
Step 1: Uracil <=> 5,6-Dihydrouracil. 5,6-Dihydrouracil + NAD+ <=> Uracil + NADH + H+ (R00977, EC 1.3.1.1). Catalysed by dihydropyrimidine dehydrogenase (NAD+) subunit PreT: GJA_4398; dihydropyrimidine dehydrogenase (NAD+) subunit PreA: GJA_4397.
Step 2: 5,6-Dihydrouracil => 3-Ureidopropionate. 5,6-Dihydrouracil + H2O <=> 3-Ureidopropionate (R02269, EC 3.5.2.2). Catalysed by dihydropyrimidinase: hydA (GJA_4395).
Step 3: 3-Ureidopropionate => beta-Alanine. 3-Ureidopropionate + H2O <=> beta-Alanine + CO2 + Ammonia (R00905, EC 3.5.1.6). Catalysed by beta-ureidopropionase / N-carbamoyl-L-amino-acid hydrolase: uraD (GJA_4391), GJA_4394.
Step 4: New starting compound: Thymine => (R)-5,6-Dihydrothymine. (R)-5,6-Dihydrothymine + NAD+ <=> Thymine + NADH + H+ (R11026, EC 1.3.1.1). Catalysed by dihydropyrimidine dehydrogenase (NAD+) subunit PreT: GJA_4398; dihydropyrimidine dehydrogenase (NAD+) subunit PreA: GJA_4397.
Step 5: (R)-5,6-Dihydrothymine => (R)-3-Ureidoisobutyrate. (R)-5,6-Dihydrothymine + H2O <=> (R)-3-Ureidoisobutyrate (R03055, EC 3.5.2.2). Catalysed by dihydropyrimidinase: hydA.
Step 6: (R)-3-Ureidoisobutyrate => (R)-3-Amino-2-methylpropanoate. (R)-3-Ureidoisobutyrate + H2O <=> (R)-3-Amino-2-methylpropanoate + CO2 + Ammonia (R04666, EC 3.5.1.6). Catalysed by beta-ureidopropionase / N-carbamoyl-L-amino-acid hydrolase: uraD, GJA_4394.

[Pantothenate biosynthesis, valine/L-aspartate => pantothenate (module M00119, partly present)]
Step 1: L-Valine <=> 3-Methyl-2-oxobutanoic acid. L-Valine + 2-Oxoglutarate <=> 3-Methyl-2-oxobutanoic acid + L-Glutamate (R01214, EC 2.6.1.42). Catalysed by branched-chain amino acid aminotransferase: ilvE (GJA_3020).
Step 2: 3-Methyl-2-oxobutanoic acid => 2-Dehydropantoate. 5,10-Methylenetetrahydrofolate + 3-Methyl-2-oxobutanoic acid + H2O <=> Tetrahydrofolate + 2-Dehydropantoate (R01226, EC 2.1.2.11). Catalysed by 3-methyl-2-oxobutanoate hydroxymethyltransferase: panB (GJA_497).
Step 3: 2-Dehydropantoate <=> (R)-Pantoate. (R)-Pantoate + NADP+ <=> 2-Dehydropantoate + NADPH + H+ (R02472, EC 1.1.1.169). Catalysed by 2-dehydropantoate 2-reductase: panE (GJA_196).
Step 4: New starting compound: L-Aspartate => beta-Alanine. Reaction R00489. No gene is listed for this step.
Step 5: (R)-Pantoate + beta-Alanine => Pantothenate. ATP + (R)-Pantoate + beta-Alanine <=> AMP + Diphosphate + Pantothenate (R02473, EC 6.3.2.1). Catalysed by pantoate--beta-alanine ligase: panC (GJA_1521).

[Further reactions]
3-Aminopropanal => beta-Alanine. 3-Aminopropanal + NAD+ + H2O <=> beta-Alanine + NADH + H+ (R00904, EC 1.2.1.3). Catalysed by aldehyde dehydrogenase (NAD+): GJA_1858, ALDH3A2 (GJA_2363), GJA_2759, GJA_4413.
CoA + Apo-[acyl-carrier protein] => Acyl-carrier protein + Adenosine 3',5'-bisphosphate. CoA + Apo-[acyl-carrier protein] <=> Adenosine 3',5'-bisphosphate + Acyl-carrier protein (R01625, EC 2.7.8.7). Catalysed by holo-[acyl-carrier protein] synthase: acpS (GJA_1631); enterobactin synthetase component D / holo-[acyl-carrier protein] synthase: GJA_2751.
Pyruvate => (S)-2-Acetolactate. (S)-2-Acetolactate + CO2 <=> 2 Pyruvate (R00226, EC 2.2.1.6). Catalysed by acetolactate synthase I/II/III large subunit: ilvB (GJA_3364), GJA_4487, ilvB (GJA_4739); acetolactate synthase I/III small subunit: ilvN (GJA_3363).
(S)-2-Acetolactate => (R)-2,3-Dihydroxy-3-methylbutanoate. (R)-2,3-Dihydroxy-3-methylbutanoate + NADP+ <=> (S)-2-Acetolactate + NADPH + H+ (R04439, EC 1.1.1.86). Catalysed by ketol-acid reductoisomerase: ilvC (GJA_3362).
(R)-2,3-Dihydroxy-3-methylbutanoate => 3-Methyl-2-oxobutanoic acid. (R)-2,3-Dihydroxy-3-methylbutanoate <=> 3-Methyl-2-oxobutanoic acid + H2O (R04441, EC 4.2.1.9). Catalysed by dihydroxy-acid dehydratase: ilvD (GJA_1088).
Pantetheine => Pantetheine 4'-phosphate. ATP + Pantetheine <=> ADP + Pantetheine 4'-phosphate (R02971, EC 2.7.1.33). Catalysed by type III pantothenate kinase: GJA_4646.
N-((R)-Pantothenoyl)-L-cysteine => (R)-4'-Phosphopantothenoyl-L-cysteine. ATP + N-((R)-Pantothenoyl)-L-cysteine <=> ADP + (R)-4'-Phosphopantothenoyl-L-cysteine (R04391, EC 2.7.1.33). Catalysed by type III pantothenate kinase: GJA_4646.

[Modules complete in this genome]
Valine/isoleucine biosynthesis, pyruvate => valine / 2-oxobutanoate => isoleucine (M00019)
Pyrimidine degradation, uracil => beta-alanine, thymine => 3-aminoisobutanoate (M00046)
Coenzyme A biosynthesis, pantothenate => CoA (M00120)
